Organism: Oryza sativa ssp. japonica
Source: MapMan bin assignment (PLAZA 5.0)

Chaperone (1):
LOC4337960

Chaperone (1):
- LOC4329133 (protein atp11, mitochondrial)

Chaperone (1):
LOC4344085

MapMan bin: Cellular respiration > oxidative phosphorylation > ATP synthase complex > assembly
Identifier: 2.4.6.3
Parent bin: Cellular respiration > oxidative phosphorylation > ATP synthase complex
Child terms with annotated genes: Cellular respiration > oxidative phosphorylation > ATP synthase complex > assembly > chaperone (ATP10) (1); Cellular respiration > oxidative phosphorylation > ATP synthase complex > assembly > chaperone (ATP11) (1); Cellular respiration > oxidative phosphorylation > ATP synthase complex > assembly > chaperone (ATP12) (1)
